Gluconeogenesis in Blastomonas natatoria

Class: Carbohydrate biosynthesis. Proteins placed by automatic annotation (unreviewed entries).

Member: glucose-6-phosphate isomerase (EC 5.3.1.9). Genes: pgi (C7451_11734, A0A2V3UPN4)
  alpha-D-glucose 6-phosphate = beta-D-fructose 6-phosphate [RHEA:11816]
Member: triose-phosphate isomerase (EC 5.3.1.1). Genes: tpiA (C7451_12112, A0A2V3UPB5)
  D-glyceraldehyde 3-phosphate = dihydroxyacetone phosphate [RHEA:18585]
Member: phosphoenolpyruvate carboxykinase (ATP) (EC 4.1.1.49). Genes: pckA (C7451_10290, A0A2V3VA22)
  oxaloacetate + ATP = phosphoenolpyruvate + ADP + CO2 [RHEA:18617]
